A KEGG organism pathway
Organism: Spiribacter sp. 2438 (Prokaryotes > Bacteria > other Gammaproteobacteria > Spiribacter)
Projected from a reference pathway through KEGG orthologs, so not all of it need apply to this organism.

[Reaction sequence 1 (genes listed for only part of it)]
1. L-Glutamate => 4-Aminobutanoate. Reaction R00261. No gene is listed for this step.
2. 4-Aminobutanoate <=> Succinate semialdehyde. 4-Aminobutanoate + 2-Oxoglutarate <=> Succinate semialdehyde + L-Glutamate (R01648, EC 2.6.1.19). Catalysed by 4-aminobutyrate aminotransferase: GJ672_02370.
3. Succinate semialdehyde => Succinate. Succinate semialdehyde + NAD+ + H2O <=> Succinate + NADH + H+ (R00713, EC 1.2.1.16). Catalysed by succinate-semialdehyde dehydrogenase / glutarate-semialdehyde dehydrogenase: GJ672_02375, GJ672_05780. Alternatively: Succinate semialdehyde + NADP+ + H2O <=> Succinate + NADPH + H+ (R00714, EC 1.2.1.16, 1.2.1.79). Catalysed by succinate-semialdehyde dehydrogenase / glutarate-semialdehyde dehydrogenase: GJ672_02375, GJ672_05780.

[Further reactions]
* L-Glutamate <=> Ammonia + 2-Oxoglutarate. L-Glutamate + NAD+ + H2O <=> 2-Oxoglutarate + Ammonia + NADH + H+ (R00243, EC 1.4.1.2). Catalysed by glutamate dehydrogenase: GJ672_00190.
* L-Glutamate <=> Ammonia + 2-Oxoglutarate. L-Glutamate + NADP+ + H2O <=> 2-Oxoglutarate + Ammonia + NADPH + H+ (R00248, EC 1.4.1.13). Catalysed by glutamate synthase (NADPH) large chain: gltB (GJ672_01380); glutamate synthase (NADPH) small chain: GJ672_01375.
* L-Glutamine + 2-Oxoglutarate => L-Glutamate. 2 L-Glutamate + NADP+ <=> L-Glutamine + 2-Oxoglutarate + NADPH + H+ (R00114, EC 1.4.1.13). Catalysed by glutamate synthase (NADPH) large chain: gltB; glutamate synthase (NADPH) small chain: GJ672_01375.
* L-Glutamate => L-Glutamine. ATP + L-Glutamate + Ammonia <=> ADP + Orthophosphate + L-Glutamine (R00253, EC 6.3.1.2). Catalysed by glutamine synthetase: GJ672_00040.
* L-Glutamine => Ammonia + L-Glutamate. L-Glutamine + H2O <=> L-Glutamate + Ammonia (R00256, EC 6.3.5.5). Catalysed by carbamoyl-phosphate synthase large subunit: carB (GJ672_03035); carbamoyl-phosphate synthase small subunit: carA (GJ672_03030).
* L-Glutamine => Carbamoyl phosphate. 2 ATP + L-Glutamine + HCO3- + H2O <=> 2 ADP + Orthophosphate + L-Glutamate + Carbamoyl phosphate (R00575, EC 6.3.5.5). Catalysed by carbamoyl-phosphate synthase large subunit: carB; carbamoyl-phosphate synthase small subunit: carA.
* L-Glutamine => D-Glucosamine 6-phosphate. L-Glutamine + D-Fructose 6-phosphate <=> L-Glutamate + D-Glucosamine 6-phosphate (R00768, EC 2.6.1.16). Catalysed by glutamine---fructose-6-phosphate transaminase (isomerizing): glmS (GJ672_09420).
* L-Glutamine => 5-Phosphoribosylamine. 5-Phosphoribosylamine + Diphosphate + L-Glutamate <=> L-Glutamine + 5-Phospho-alpha-D-ribose 1-diphosphate + H2O (R01072, EC 2.4.2.14). Catalysed by amidophosphoribosyltransferase: purF (GJ672_07270).
* L-Aspartate <=> Oxaloacetate. L-Aspartate + 2-Oxoglutarate <=> Oxaloacetate + L-Glutamate (R00355, EC 2.6.1.1). Catalysed by aspartate aminotransferase: GJ672_03565.
* L-Aspartate <=> L-Asparagine. ATP + L-Aspartate + L-Glutamine + H2O <=> AMP + Diphosphate + L-Asparagine + L-Glutamate (R00578, EC 6.3.5.4). Catalysed by asparagine synthase (glutamine-hydrolysing): asnB (GJ672_08975).
* L-Aspartate => N6-(1,2-Dicarboxyethyl)-AMP. GTP + IMP + L-Aspartate <=> GDP + Orthophosphate + N6-(1,2-Dicarboxyethyl)-AMP (R01135, EC 6.3.4.4). Catalysed by adenylosuccinate synthase: GJ672_02690.
* N6-(1,2-Dicarboxyethyl)-AMP => Fumarate. N6-(1,2-Dicarboxyethyl)-AMP <=> Fumarate + AMP (R01083, EC 4.3.2.2). Catalysed by adenylosuccinate lyase: purB (GJ672_04310).
* L-Aspartate => N-Carbamoyl-L-aspartate. Carbamoyl phosphate + L-Aspartate <=> Orthophosphate + N-Carbamoyl-L-aspartate (R01397, EC 2.1.3.2). Catalysed by aspartate carbamoyltransferase catalytic subunit: GJ672_01645.
* L-Aspartate => N-(L-Arginino)succinate. ATP + L-Citrulline + L-Aspartate <=> AMP + Diphosphate + N-(L-Arginino)succinate (R01954, EC 6.3.4.5). Catalysed by argininosuccinate synthase: GJ672_02430.
* N-(L-Arginino)succinate => Fumarate. N-(L-Arginino)succinate <=> Fumarate + L-Arginine (R01086, EC 4.3.2.1). Catalysed by argininosuccinate lyase: argH (GJ672_00145).

The pathway described above: Alanine, aspartate and glutamate metabolism - Spiribacter sp. 2438
KEGG pathway spiz00250
Class: Metabolism > Amino acid metabolism
